(R)-mevalonate degradation in Caballeronia hypogeia

Class: Metabolic intermediate metabolism. Proteins placed by automatic annotation (unreviewed entries).

Sub-pathway: (S)-3-hydroxy-3-methylglutaryl-CoA from (R)-mevalonate
Step 1 of 1: hydroxymethylglutaryl-CoA reductase (EC 1.1.1.88). Genes: AWB79_04302 (A0A158BWD8)
  (R)-mevalonate + 2 NAD(+) + CoA = (3S)-3-hydroxy-3-methylglutaryl-CoA + 2 NADH + 2 H(+) [RHEA:14833]
